Organism: Aspergillus sergii. Proteins placed by automatic annotation (unreviewed entries).

Other members. Genes: BDV39DRAFT_213527 (A0A5N6WL20), BDV39DRAFT_218571 (A0A5N6WNR6), BDV39DRAFT_212574 (A0A5N6WP48), BDV39DRAFT_182851 (A0A5N6WQP9), BDV39DRAFT_208259 (A0A5N6WXF0), BDV39DRAFT_178187 (A0A5N6WYN5), BDV39DRAFT_81749 (A0A5N6X6L8), BDV39DRAFT_215856 (A0A5N6XHS2), BDV39DRAFT_213897 (A0A5N6XJE0), BDV39DRAFT_166531 (A0A5N6XJX5), BDV39DRAFT_188325 (A0A5N6XMC6)

Pathway: N-glycan degradation (glycan metabolism) in Aspergillus sergii.
